Pyridoxal 5'-phosphate salvage in Bdellovibrio bacteriovorus

Class: Cofactor metabolism. Proteins placed by automatic annotation (unreviewed entries).

Other members. Genes: AZI86_00020 (A0A150WM21)
